Pathway: beta-Lactam resistance - Hymenobacter jejuensis
KEGG pathway hyj01501
Organism: Hymenobacter jejuensis (Prokaryotes > Bacteria > Bacteroidota > Hymenobacter)
Projected from a reference pathway through KEGG orthologs, so not all of it need apply to this organism.
Class: Human Diseases > Drug resistance: antimicrobial

The beta-lactam antibiotics are the most widely used group of antibiotics, which exert their effect by interfering with the structural crosslinking of peptidoglycans in bacterial cell walls. Over the past decades, a rapid increase in the number of beta-lactam-resistant clinical isolates is observed. Bacterial resistance to beta-lactam antibiotics can be achieved by any of the following strategies: producing inactivating enzymes called beta-lactamases, altering the beta-lactam targets of penicillin-binding proteins (PBPs), reducing transport of beta-lactams into the periplasmic space via changes in porins, and using the mechanisms for exclusion of beta-lactams by way of efflux pumps. Resistance may result from intrinsic properties of organisms, through gene mutations, and through plasmid- and transposon-specified genes.

[Interactions and regulation (reference wiring, genes placed by orthology)]
* FHG12_04000 [nagZ]/FHG12_14380 [nagZ] indirectly inhibits FHG12_13140 [blaI]/FHG12_06955 [blaI]/FHG12_07010 [blaI].
* beta-Lactam antibiotics inhibits FHG12_12980 [mrcA]/FHG12_06635 [mrcA], mrdA/FHG12_19215 [mrdA], FHG12_02770 [ftsI] and the complex of FHG12_03470 [acrB] + FHG12_17320 [acrA] group (FHG12_17320 [acrA], FHG12_17360 [acrA], FHG12_17435 [acrA], FHG12_03465 [acrA]) + FHG12_18360 [tolC] group (FHG12_18360 [tolC], FHG12_03475 [tolC], FHG12_06510 [tolC], FHG12_06995 [tolC], FHG12_17370 [oprM], FHG12_17425 [oprM]).
* beta-Lactam antibiotics indirectly activates FHG12_12095 [ampG].
* beta-Lactam antibiotics activates FHG12_13145 [blaR1]/FHG12_06960 [blaR1]/FHG12_07005 [blaR1].
* FHG12_13145 [blaR1]/FHG12_06960 [blaR1]/FHG12_07005 [blaR1] inhibits FHG12_13140 [blaI]/FHG12_06955 [blaI]/FHG12_07010 [blaI].
* FHG12_12095 [ampG] indirectly activates FHG12_04000 [nagZ]/FHG12_14380 [nagZ].

[Genes]
* FHG12_12095: MFS transporter [K08218]
* FHG12_04000: glycosyl hydrolase [K01207; EC 3.2.1.52]
* FHG12_14380: serine hydrolase [K01207; EC 3.2.1.52]
* FHG12_13145: M56 family metallopeptidase [K02172]
* FHG12_06960: M56 family metallopeptidase [K02172]
* FHG12_07005: hypothetical protein [K02172]
* FHG12_13140: BlaI/MecI/CopY family transcriptional regulator [K02171]
* FHG12_06955: BlaI/MecI/CopY family transcriptional regulator [K02171]
* FHG12_07010: BlaI/MecI/CopY family transcriptional regulator [K02171]
* FHG12_17320: efflux RND transporter periplasmic adaptor subunit [K03585]
* FHG12_17360: efflux RND transporter periplasmic adaptor subunit [K03585]
* FHG12_17435: efflux RND transporter periplasmic adaptor subunit [K03585]
* FHG12_03465: efflux RND transporter periplasmic adaptor subunit [K03585]
* FHG12_03470: efflux RND transporter permease subunit [K18138]
* FHG12_17370: efflux transporter outer membrane subunit [K18139]
* FHG12_17425: efflux transporter outer membrane subunit [K18139]
* FHG12_18360: TolC family protein [K12340]
* FHG12_03475: TolC family protein [K12340]
* FHG12_06510: TolC family protein [K12340]
* FHG12_06995: TolC family protein [K12340]
* FHG12_12980: penicillin-binding protein [K05366; EC 2.4.99.28, 3.4.16.4]
* FHG12_06635: penicillin-binding protein [K05366; EC 2.4.99.28, 3.4.16.4]
* FHG12_19215: peptidoglycan glycosyltransferase [K05515; EC 3.4.16.4]
* mrdA (FHG12_05560): penicillin-binding protein 2 [K05515; EC 3.4.16.4]
* FHG12_02770: PASTA domain-containing protein [K03587; EC 3.4.16.4]
